L-methionine salvage cycle II (plants)

Organism: Brassica rapa FPsc
Source: Brapa_FPscCyc table of 20180702 (computationally predicted pathway/genome database)

Reactions in order:
[S-adenosyl-L-methionine biosynthesis]
1. ATP + L-methionine + H2O => S-adenosyl-L-methionine + phosphate + diphosphate (EC 2.5.1.6; S-ADENMETSYN-RXN)
   enzyme: methionine adenosyltransferase, encoded by Brara.A03002, Brara.B02557, Brara.C01846, Brara.C02845, Brara.C03640, Brara.D02242, Brara.E00079, Brara.E00808, Brara.I00095
2. S-adenosyl-L-methionine => H+ + S-methyl-5'-thioadenosine + 1-aminocyclopropane-1-carboxylate (EC 4.4.1.14; 4.4.1.14-RXN)
   enzyme: 1-aminocyclopropane-1-carboxylate synthase, encoded by Brara.A00119, Brara.A01614, Brara.B03968, Brara.C02556, Brara.C04291, Brara.D01356, Brara.F01574, Brara.F02450, Brara.H01734, Brara.I02473, Brara.I04242, Brara.J00045, Brara.K00157
[S-methyl-5'-thioadenosine degradation I]
3. S-methyl-5'-thioadenosine + H2O => 5-(methylsulfanyl)-D-ribose + adenine (EC 3.2.2.9, 3.2.2.16; METHYLTHIOADENOSINE-NUCLEOSIDASE-RXN)
   enzyme: 5'-methylthioadenosine nucleosidase, encoded by Brara.A00831
4. ATP + 5-(methylsulfanyl)-D-ribose => H+ + ADP + S-methyl-5-thio-α-D-ribose 1-phosphate (EC 2.7.1.100; 5-METHYLTHIORIBOSE-KINASE-RXN)
   enzyme: MTR kinase, encoded by Brara.F00363
[S-methyl-5-thio-α-D-ribose 1-phosphate degradation]
5. S-methyl-5-thio-α-D-ribose 1-phosphate => 5-(methylsulfanyl)-ribulose 1-phosphate (EC 5.3.1.23; 5.3.1.23-RXN)
   enzyme: 5-methylthioribose-1-phosphate isomerase, encoded by Brara.G00452
6. 5-(methylsulfanyl)-ribulose 1-phosphate => 5-(methylsulfanyl)-2,3-dioxopentyl 1-phosphate + H2O (EC 4.2.1.109; R145-RXN)
   enzyme: methylthioribulose-1-phosphate dehydratase, encoded by Brara.B01398, Brara.J00876
7. 5-(methylsulfanyl)-2,3-dioxopentyl 1-phosphate => H+ + 2-hydroxy-5-(methylsulfanyl)-3-oxopent-1-enyl 1-phosphate (EC 5.3.2.5; R82-RXN)
   enzyme: 2,3-diketo-5-methylthio-1-phosphopentane enolase, encoded by Brara.B01398, Brara.J00876
8. 2-hydroxy-5-(methylsulfanyl)-3-oxopent-1-enyl 1-phosphate + H2O => 1,2-dihydroxy-5-(methylsulfanyl)pent-1-en-3-one + phosphate (EC 3.1.3.87; R83-RXN)
   enzyme: 2-hydroxy-3-keto-5-methylthiopentenyl-1- phosphate phosphatase, encoded by Brara.B01398, Brara.J00876
9. 1,2-dihydroxy-5-(methylsulfanyl)pent-1-en-3-one + dioxygen => H+ + 4-(methylsulfanyl)-2-oxobutanoate + formate (EC 1.13.11.54; R147-RXN)
   enzyme: 1,2-dihydroxy-5-(methylthio)pent-1-en-3-one:oxygen oxidoreductase (formate-forming), encoded by Brara.A02051, Brara.B02420, Brara.I01800
10. 2-oxoglutaramate + L-methionine <=> L-glutamine + 4-(methylsulfanyl)-2-oxobutanoate (EC 2.6.1; RXN-15650)
   enzyme: 2-oxo-4-methylthiobutanoate-glutamine aminotransferase, encoded by Brara.G02136
   enzyme: enzyme, encoded by Brara.H00263, Brara.F01572, Brara.F00325, Brara.E02232, Brara.C03755, Brara.A02171
11. 2-oxoglutaramate + H2O => 2-oxoglutarate + ammonium (EC 3.5.1.3, 3.5.1.111; RXN-13072)
   no enzyme is linked to this step in the database

Genes (37): Brara.A03002, Brara.B02557, Brara.C01846, Brara.C02845, Brara.C03640, Brara.D02242, Brara.E00079, Brara.E00808, Brara.I00095, Brara.A00119, Brara.A01614, Brara.B03968, Brara.C02556, Brara.C04291, Brara.D01356, Brara.F01574, Brara.F02450, Brara.H01734, Brara.I02473, Brara.I04242, Brara.J00045, Brara.K00157, Brara.A00831, Brara.F00363, Brara.G00452, Brara.B01398, Brara.J00876, Brara.A02051, Brara.B02420, Brara.I01800, Brara.G02136, Brara.H00263, Brara.F01572, Brara.F00325, Brara.E02232, Brara.C03755, Brara.A02171

Identifier: PWY-7270
Synonyms: 5'-methylthioadenosine cycle; superpathway of L-methionine recycling (plants); MTA cycle; Yang cycle
Pathway class: L-methionine Salvage
Sub-pathways: S-methyl-5-thio-α-D-ribose 1-phosphate degradation; S-methyl-5'-thioadenosine degradation I; S-adenosyl-L-methionine biosynthesis
Linked pathways: S-adenosyl-L-methionine -> spermidine biosynthesis I -> spermine biosynthesis; 1-aminocyclopropane-1-carboxylate -> ethylene biosynthesis I (plants)
Evidence in the reference record: experimental
References: PMID 19946895, 20345605

Summary (from the reference record of this pathway):
The biosynthesis of several important metabolites involves the consumption of L-methionine through the utilization of S-adenosyl-L-methionine (SAM), in a reaction that releases S-methyl-5'-thioadenosine (MTA). These metabilites include polyamines (see spermine biosynthesis, spermidine biosynthesis I and aminopropylcadaverine biosynthesis), ethene (see ethylene biosynthesis I (plants)), and bacterial auto-inducers (see autoinducer AI-1 biosynthesis). S-methyl-5'-thioadenosine is a strong inhibitor of polyamine biosynthesis and transmethylation reactions, and its concentration is tightly regulated through the methionine salvage cycle, where MTA is recycled through a series of reactions back to L-methionine. The methionine salvage pathway, also called the Yang cycle, is present with some variations in all types of organisms [PMID 19946895] (Escherichia coli is a notorious exception). It has been partially characterized from a number of organisms, including bacteria [PMID 8227039, 7852397, 8694776, 9880484, 11371200], plants, yeast [PMID 3906034], protozoal parasites [PMID 8585735, 11443076] and rat [PMID 7007366, 7068632, 7852397]. The pathway was best studied in the Gram-negative bacterium Klebsiella pneumoniae. While most of the pathway is conserved among all organisms, several variants exist that differ in the initial steps of the pathway, between S-methyl-5'-thioadenosine (MTA) and 5-methylthioribulose 1-phosphate (MTRP). These variants, describing bacteria and plants, higher eukaryotes, and protozoa, are described by several pathways under S-methyl-5'-thioadenosine Degradation. This metabolic differences in the early steps of the methionine salvage pathway are being exploited for developing new drugs targeted against pathogenic microorganisms [PMID 2854458, 2153115, 1929327]. Several variants of the methionine salvage cycle are available in MetaCyc. The pathway shown here operates in plants and includes a reaction leading to ethene biosynthesis. About This Pathway The pathway shown here depicts the formation of MTA by the production of ethene, although MTA is also formed during the biosynthesis of other compounds, such polyamines (as described in L-methionine salvage cycle I (bacteria and plants)) and phytosiderophores (as described in 2'-deoxymugineic acid phytosiderophore biosynthesis). The pathway was discovered in plants by Baur and Yang while studying ethylene biosynthesis in apple fruit tissue. They noticed that although initial methionine quantities were only sufficient for the production of ethylene for a few hours, ethylene was being produced for months. Since no volatile sulfur was detected, they had concluded that the methionine pool had to be replenished during ethylene production. Indeed, the pathway plays an important role in plants by preventing the depletion of methionine pools during times of ethylene production. When 1-aminocyclopropane-1-carboxylate is siphoned off to produce ethylene, the methylthio group of S-methyl-5'-thioadenosine (MTA) is recycled to methionine via this pathway. Unlike in higher eukaryotes, where the recycling of MTA to methionine starts with phosphorolytic cleavage by EC 2.4.2.28, S-methyl-5′-thioadenosine phosphorylase to yield S-methyl-5-thio-α-D-ribose 1-phosphate, in most bacteria and plants this conversion is achieved by the action of two enzymes - EC 3.2.2.16, methylthioadenosine nucleosidase and EC 2.7.1.100, S-methyl-5-thioribose kinase, via the intermediate S-methyl-5-thio-D-ribose [PMID 8694776, 10574451] (see S-methyl-5'-thioadenosine degradation I). Once S-methyl-5-thio-α-D-ribose 1-phosphate is formed, it is recycled back to L-methionine in 6 steps, comprising an isomerase, a dehydratase, an enolase, a phosphatase, an oxygenase, and a transaminase. The last enzyme, a glutamine-dependent transaminase, produces the byproduct 2-oxoglutaramate, which is believed to be toxic. Thus an additional enzyme, an ω-amidase that converts the latter to 2-oxoglutarate, is also considered a part of the pathway [PMID 24837359]. A note about EC 1.13.11.54, acireductone dioxygenase [iron(II)-requiring] The reaction catalyzed by EC 1.13.11.54, acireductone dioxygenase [iron(II)-requiring], can occur non-enzymatically in the presence of air. It is yet unknown whether the non-enzymatic reaction occurs in vivo [PMID 7852397]. If the enzyme that usually catalyzes this reaction binds a Ni2+ instead of Fe2+, it catalyzes a different reaction (EC 1.13.11.53, acireductone dioxygenase (Ni2+-requiring)), forming a shunt of the methionine salvage pathway (see 3-methylthiopropanoate biosynthesis) [PMID 7852397, 9880484, 11371200]. While the purpose of this shunt is yet unknown, it has been suggested that it may provide a mechanism for regulating L-methionine levels in vivo [PMID 11371200].
